UMP biosynthesis via de novo pathway in Pedobacter miscanthi

Class: Pyrimidine metabolism. Proteins placed by automatic annotation (unreviewed entries).

Sub-pathway: (S)-dihydroorotate from bicarbonate
Step 1 of 3: carbamoyl-phosphate synthase (glutamine-hydrolyzing) (EC 6.3.5.5); glutaminase (EC 3.5.1.2). Genes: carA (DRW42_20005, A0A366KSH3)
  hydrogencarbonate + L-glutamine + 2 ATP + H2O = carbamoyl phosphate + L-glutamate + 2 ADP + phosphate + 2 H(+) [RHEA:18633]
  L-glutamine + H2O = L-glutamate + NH4(+) [RHEA:15889]
Step 2 of 3: aspartate carbamoyltransferase (EC 2.1.3.2). Genes: DRW42_27110 (A0A366KM84)
  carbamoyl phosphate + L-aspartate = N-carbamoyl-L-aspartate + phosphate + H(+) [RHEA:20013]

Sub-pathway: orotate from (S)-dihydroorotate (quinone route)
Step 1 of 1: dihydroorotate dehydrogenase (quinone) (EC 1.3.5.2). Genes: pyrD (DRW42_27710, A0A366KKK6)
  (S)-dihydroorotate + a quinone = orotate + a quinol [RHEA:30187]

Sub-pathway: UMP from orotate
Step 1 of 2: orotate phosphoribosyltransferase (EC 2.4.2.10). Genes: pyrE (DRW42_24345, A0A366KMK3)
  orotidine 5'-phosphate + diphosphate = orotate + 5-phospho-alpha-D-ribose 1-diphosphate [RHEA:10380]
Step 2 of 2: orotidine-5'-phosphate decarboxylase (EC 4.1.1.23). Genes: pyrF (DRW42_23895, A0A366KPE4)
  orotidine 5'-phosphate + H(+) = UMP + CO2 [RHEA:11596]
